MapMan bin: Vesicle trafficking > retrograde trafficking > Coat protein I (COPI) coatomer machinery > coat protein complex > cargo adaptor F-subcomplex > subunit zeta
Species: Manihot esculenta
Database: MapMan bin assignment (MapMan store resource 540)
Identifier: 22.2.1.1.4.4
Parent bin: Vesicle trafficking > retrograde trafficking > Coat protein I (COPI) coatomer machinery > coat protein complex > cargo adaptor F-subcomplex

Genes assigned to this bin (4):
- LOC110605586 (coatomer subunit zeta-1)
- LOC110626149 (coatomer subunit zeta-1)
- LOC110612882 (coatomer subunit zeta-1)
- LOC110601098 (coatomer subunit zeta-1)
